A KEGG organism pathway
Organism: Streptomyces broussonetiae (Prokaryotes > Bacteria > Actinomycetota > Streptomyces)
Genes are placed on KEGG's reference pathway by orthology. The organism may not use every step.

[Reaction sequence 1]
1) Phosphatidate => CDP-diacylglycerol. CTP + Phosphatidate <=> Diphosphate + CDP-diacylglycerol (R01799, EC 2.7.7.41). Catalysed by phosphatidate cytidylyltransferase: GQF42_30875.
2) CDP-diacylglycerol => Phosphatidylserine. CDP-diacylglycerol + L-Serine <=> CMP + Phosphatidylserine (R01800, EC 2.7.8.8). Catalysed by CDP-diacylglycerol---serine O-phosphatidyltransferase: pssA (GQF42_34470).
3) Phosphatidylserine => Phosphatidylethanolamine. Phosphatidylserine <=> Phosphatidylethanolamine + CO2 (R02055, EC 4.1.1.65). Catalysed by phosphatidylserine decarboxylase: GQF42_34475.

[Further reactions]
- Phosphatidylcholine => Choline phosphate + 1,2-Diacyl-sn-glycerol. Phosphatidylcholine + H2O <=> 1,2-Diacyl-sn-glycerol + Choline phosphate (R01312, EC 3.1.4.3). Catalysed by phospholipase C: GQF42_00180, GQF42_03475, GQF42_06150, GQF42_37310, GQF42_40165, GQF42_43540.
- sn-Glycero-3-phosphocholine => sn-Glycerol 3-phosphate + Choline. sn-Glycero-3-phosphocholine + H2O <=> Choline + sn-Glycerol 3-phosphate (R01030, EC 3.1.4.46). Catalysed by glycerophosphoryl diester phosphodiesterase: GQF42_07100, GQF42_09645, GQF42_10435, GQF42_12700, GQF42_22405, GQF42_30955.
- sn-Glycerol 3-phosphate <=> Glycerone phosphate. sn-Glycerol 3-phosphate + NAD+ <=> Glycerone phosphate + NADH + H+ (R00842, EC 1.1.1.94). Catalysed by glycerol-3-phosphate dehydrogenase (NAD(P)+): GQF42_30570.
- 1-Acyl-sn-glycerol 3-phosphate => Phosphatidate. Phosphatidate + CoA <=> 1-Acyl-sn-glycerol 3-phosphate + Acyl-CoA (R02241, EC 2.3.1.51). Catalysed by 1-acyl-sn-glycerol-3-phosphate acyltransferase: GQF42_08560, GQF42_10440, GQF42_11565, GQF42_13595.
- Glycerone phosphate => sn-Glycerol 1-phosphate. sn-Glycerol 1-phosphate + NAD+ <=> Glycerone phosphate + NADH + H+ (R05679, EC 1.1.1.261). Catalysed by glycerol-1-phosphate dehydrogenase [NAD(P)+]: GQF42_37585.
- 3-(O-Geranylgeranyl)-sn-glycerol 1-phosphate => 2,3-Bis-(O-geranylgeranyl)-sn-glycerol 1-phosphate. Geranylgeranyl diphosphate + 3-(O-Geranylgeranyl)-sn-glycerol 1-phosphate <=> Diphosphate + 2,3-Bis-(O-geranylgeranyl)-sn-glycerol 1-phosphate (R04520, EC 2.5.1.42). Catalysed by geranylgeranylglycerol-phosphate geranylgeranyltransferase: GQF42_07570.
- Glycerone phosphate => sn-Glycerol 1-phosphate. sn-Glycerol 1-phosphate + NADP+ <=> Glycerone phosphate + NADPH + H+ (R05680, EC 1.1.1.261). Catalysed by glycerol-1-phosphate dehydrogenase [NAD(P)+]: GQF42_37585.
- sn-Glycerol 3-phosphate <=> Glycerone phosphate. sn-Glycerol 3-phosphate + NADP+ <=> Glycerone phosphate + NADPH + H+ (R00844, EC 1.1.1.94). Catalysed by glycerol-3-phosphate dehydrogenase (NAD(P)+): GQF42_30570.
- sn-Glycerol 3-phosphate <=> Glycerone phosphate. sn-Glycerol 3-phosphate + FAD <=> Glycerone phosphate + FADH2 (R00848, EC 1.1.5.3). Catalysed by glycerol-3-phosphate dehydrogenase: GQF42_10975, GQF42_26445, GQF42_38270, GQF42_40530.
- Phosphatidylethanolamine => Ethanolamine phosphate + 1,2-Diacyl-sn-glycerol. Phosphatidylethanolamine + H2O <=> 1,2-Diacyl-sn-glycerol + Ethanolamine phosphate (R02052, EC 3.1.4.3). Catalysed by phospholipase C: GQF42_00180, GQF42_03475, GQF42_06150, GQF42_37310, GQF42_40165, GQF42_43540.
- sn-Glycero-3-phosphoethanolamine => Ethanolamine + sn-Glycerol 3-phosphate. sn-Glycero-3-phosphoethanolamine + H2O <=> Ethanolamine + sn-Glycerol 3-phosphate (R01470, EC 3.1.4.46). Catalysed by glycerophosphoryl diester phosphodiesterase: GQF42_07100, GQF42_09645, GQF42_10435, GQF42_12700, GQF42_22405, GQF42_30955.
- CDP-diacylglycerol => Phosphatidylglycerophosphate. CDP-diacylglycerol + sn-Glycerol 3-phosphate <=> CMP + Phosphatidylglycerophosphate (R01801, EC 2.7.8.5). Catalysed by CDP-diacylglycerol---glycerol-3-phosphate 3-phosphatidyltransferase: pgsA (GQF42_31415).
- Phosphatidylglycerol => 1,2-Diacyl-sn-glycerol + 1,2-Diacyl-sn-glycerol. Phosphatidylglycerol + H2O <=> 1,2-Diacyl-sn-glycerol + sn-Glycerol 3-phosphate (R02027, EC 3.1.4.3). Catalysed by phospholipase C: GQF42_00180, GQF42_03475, GQF42_06150, GQF42_37310, GQF42_40165, GQF42_43540.
- CDP-diacylglycerol + Phosphatidylglycerol => Cardiolipin. Phosphatidylglycerol + CDP-diacylglycerol <=> Cardiolipin + CMP (R02030, EC 2.7.8.41). Catalysed by cardiolipin synthase (CMP-forming): GQF42_09470.

[Compounds on the reference map, across all species]
Acyl-CoA; L-Serine; Acetaldehyde; sn-Glycerol 3-phosphate; Glycerone phosphate; Choline; Phosphatidylcholine; Ethanolamine; CDP-diacylglycerol; CDP-choline; Phosphatidylglycerol; Ethanolamine phosphate; Phosphatidylethanolamine; Phosphatidate; CDP-glycerol; CDP-ethanolamine; Choline phosphate; sn-Glycerol 1-phosphate; 1,2-Diacyl-sn-glycerol; sn-Glycero-3-phosphocholine; 1-Acyl-sn-glycerol 3-phosphate; 1-Phosphatidyl-D-myo-inositol; N-Methylethanolamine phosphate; sn-Glycero-3-phosphoethanolamine; Phosphatidyl-N-methylethanolamine; Acetylcholine; Phosphatidylserine; Acylglycerone phosphate; 1-Acylglycerophosphoinositol; L-Serine-phosphoethanolamine; Phosphatidylglycerophosphate; 2-Acyl-sn-glycerol 3-phosphate; 1-Acyl-sn-glycero-3-phosphocholine; 2-Acyl-sn-glycero-3-phosphocholine; Phosphatidyl-N-dimethylethanolamine; 1-Acyl-sn-glycero-3-phosphoethanolamine; 3-(O-Geranylgeranyl)-sn-glycerol 1-phosphate; 2,3-Bis-(O-geranylgeranyl)-sn-glycerol 1-phosphate; 2-Acyl-sn-glycero-3-phosphoethanolamine; 2-Acyl-sn-glycero-3-phosphoserine; Aminoacyl-phosphatidylglycerol; Cardiolipin; Triethanolamine; Diethanolamine; Phosphodimethylethanolamine; CDP-2,3-bis-(O-geranylgeranyl)-sn-glycerol; 1-Acyl-sn-glycero-3-phosphoserine; 1-Acyl-sn-glycero-3-phosphoglycerol; Monolysocardiolipin; Diacylglycerylhomoserine; Diacylglyceryl-N,N,N-trimethylhomoserine; 2,3-Bis-(O-geranylgeranyl)-sn-glycero-1-phospho-L-serine; 2,3-Bis-(O-phytanyl)-sn-glycerol 1-phosphate; Heptaprenylglyceryl phosphate; Heptaprenylglycerol; Diacetylheptaprenylglycerol

This pathway is Glycerophospholipid metabolism - Streptomyces broussonetiae.
KEGG pathway sbro00564
Class: Metabolism > Lipid metabolism

[Modules complete in this genome]
- Phosphatidylethanolamine (PE) biosynthesis, PA => PS => PE (M00093)

[Related pathways]
- Glycolysis / Gluconeogenesis; Glycine, serine and threonine metabolism; Glycerolipid metabolism; Inositol phosphate metabolism; Ether lipid metabolism; Pyruvate metabolism
